# Nicotinate and nicotinamide metabolism - Sphingomonas radiodurans
KEGG pathway srad00760
Organism: Sphingomonas radiodurans (Prokaryotes > Bacteria > Alphaproteobacteria > Sphingomonas)
Genes are placed on KEGG's reference pathway by orthology. The organism may not use every step.
Class: Metabolism > Metabolism of cofactors and vitamins

## NAD biosynthesis, aspartate => quinolinate => NAD (module M00115, complete in this genome)
(1) L-Aspartate => Iminoaspartate. L-Aspartate + Oxygen <=> Iminoaspartate + Hydrogen peroxide (R00481, EC 1.4.3.16). Catalysed by L-aspartate oxidase: nadB (LLW23_06995).
(2) Iminoaspartate => Quinolinate. Quinolinate + 2 H2O + Orthophosphate <=> Iminoaspartate + Glycerone phosphate (R04292, EC 2.5.1.72). Catalysed by quinolinate synthase: nadA (LLW23_11295).
(3) Quinolinate => Nicotinate D-ribonucleotide. Nicotinate D-ribonucleotide + Diphosphate + CO2 <=> Quinolinate + 5-Phospho-alpha-D-ribose 1-diphosphate (R03348, EC 2.4.2.19). Catalysed by nicotinate-nucleotide pyrophosphorylase (carboxylating): nadC (LLW23_02750).
(4) Nicotinate D-ribonucleotide <=> Deamino-NAD+. ATP + Nicotinate D-ribonucleotide <=> Diphosphate + Deamino-NAD+ (R03005, EC 2.7.7.18). Catalysed by nicotinate-nucleotide adenylyltransferase: LLW23_14960.
(5) Deamino-NAD+ => NAD+. ATP + Deamino-NAD+ + L-Glutamine + H2O <=> AMP + Diphosphate + NAD+ + L-Glutamate (R00257, EC 6.3.5.1). Catalysed by NAD+ synthase (glutamine-hydrolysing): LLW23_17125.

## Further reactions
* Maleamate => Maleic acid. Maleic acid + Ammonia <=> Maleamate + H2O (R03540, EC 3.5.1.107). Catalysed by maleamate amidohydrolase: LLW23_08000.
* Succinate semialdehyde => Succinate. Succinate semialdehyde + NAD+ + H2O <=> Succinate + NADH + H+ (R00713, EC 1.2.1.16). Catalysed by succinate-semialdehyde dehydrogenase / glutarate-semialdehyde dehydrogenase: LLW23_16190.
* Succinate semialdehyde => Succinate. Succinate semialdehyde + NADP+ + H2O <=> Succinate + NADPH + H+ (R00714, EC 1.2.1.16, 1.2.1.79). Catalysed by succinate-semialdehyde dehydrogenase / glutarate-semialdehyde dehydrogenase: LLW23_16190.
* Deamino-NAD+ => Nicotinate D-ribonucleotide. Deamino-NAD+ + H2O <=> AMP + Nicotinate D-ribonucleotide (R03004, EC 3.6.1.22, 3.6.1.9). Catalysed by NAD+ diphosphatase: nudC (LLW23_05375); nucleoside triphosphate diphosphatase: mazG (LLW23_00105).
* NAD+ => Nicotinamide D-ribonucleotide. NAD+ + H2O <=> AMP + Nicotinamide D-ribonucleotide (R00103, EC 3.6.1.22, 3.6.1.9). Catalysed by NAD+ diphosphatase: nudC; nucleoside triphosphate diphosphatase: mazG.
* Nicotinamide D-ribonucleotide <=> NAD+. ATP + Nicotinamide D-ribonucleotide <=> Diphosphate + NAD+ (R00137, EC 2.7.7.18). Catalysed by nicotinate-nucleotide adenylyltransferase: LLW23_14960.
* NAD+ => NADP+. ATP + NAD+ <=> ADP + NADP+ (R00104, EC 2.7.1.23). Catalysed by NAD+ kinase: LLW23_16505.
* NAD+ => Nicotinamide. NAD+ + Histone N6-acetyl-L-lysine + H2O <=> Nicotinamide + Histone-L-lysine + O-Acetyl-ADP-ribose + H+ (R10633, EC 2.3.1.286). Catalysed by NAD-dependent protein deacetylase/lipoamidase: LLW23_15535.
* NAD+ => Nicotinamide. NAD+ + Protein N6-acetyl-L-lysine + H2O <=> Nicotinamide + Protein lysine + O-Acetyl-ADP-ribose + H+ (R10634, EC 2.3.1.286). Catalysed by NAD-dependent protein deacetylase/lipoamidase: LLW23_15535.
* NAD+ <=> NADP+. NADPH + NAD+ + H+ <=> NADP+ + NADH + H+ (R13176, EC 7.1.1.1). Catalysed by proton-translocating NAD(P)+ transhydrogenase subunit alpha: LLW23_15125, LLW23_15135; proton-translocating NAD(P)+ transhydrogenase subunit beta: LLW23_15140.
* Nicotinamide D-ribonucleotide => Nicotinate D-ribonucleotide. Nicotinamide D-ribonucleotide + H2O <=> Nicotinate D-ribonucleotide + Ammonia (R02322, EC 3.5.1.42). Catalysed by nicotinamide-nucleotide amidase: LLW23_00055.

## Modules complete in this genome
* NAD biosynthesis, aspartate => quinolinate => NAD (M00115)
